AGORA2 Alloprevotella rava F0323: Citric acid cycle
Organism: Alloprevotella rava F0323
10 reactions and 9 genes.

- CO2 + Reduced ferredoxin + Succinyl-CoA <-> 2-Oxoglutarate + CoA + Oxidized ferredoxin + H+ in the cytosol. 2-oxoglutarate synthase (rev) (EC 1.2.7.3), encoded by HMPREF9332_RS10410 or HMPREF9332_RS10395 or HMPREF9332_RS10400 or HMPREF9332_RS10415.
- FADH2 + Ubiquinone-8 <-> FAD + Ubiquinol-8 in the cytosol. succinate dehyrdogenase (EC 1.3.99.1), encoded by HMPREF9332_RS07740 and HMPREF9332_RS07735.
- Fumarate + Menaquinol 8 -> Menaquinone 8 + Succinate in the cytosol. fumarate reductase (EC 1.3.99.1), encoded by HMPREF9332_RS07740 or (HMPREF9332_RS07740 and HMPREF9332_RS07735).
- FAD + Succinate <-> FADH2 + Fumarate in the cytosol. succinate dehydrogenase (EC 1.3.5.2), encoded by HMPREF9332_RS07740 and unknown gene and HMPREF9332_RS07735.
- 2-Demethylmenaquinol 8 + Fumarate -> 2-Demethylmenaquinone 8 + Succinate in the cytosol. fumarate reductase (EC 1.3.99.1), encoded by HMPREF9332_RS07740 or (HMPREF9332_RS07740 and HMPREF9332_RS07735).
- Ubiquinone-8 + Succinate -> Fumarate + Ubiquinol-8 in the cytosol. succinate dehydrogenase (irreversible) (EC 1.3.5.2), encoded by HMPREF9332_RS07740 or (HMPREF9332_RS07740 and HMPREF9332_RS07735).
- Fumarate + Ubiquinol-8 -> Ubiquinone-8 + Succinate in the cytosol. fumarate reductase (EC 1.3.99.1), no gene assigned.
- Fumarate + H2O <-> L-malate in the cytosol. Fumarase (EC 4.2.1.2), encoded by HMPREF9332_RS08415.
- L-malate + NAD+ <-> H+ + NADH + Oxaloacetate in the cytosol. Malate Dehydrogenase (EC 1.1.1.299, 1.1.1.37), encoded by HMPREF9332_RS07845.
- ATP + Oxaloacetate <-> ADP + CO2 + Phosphoenolpyruvate in the cytosol. phosphoenolpyruvate carboxykinase (EC 4.1.1.49), encoded by HMPREF9332_RS07720.

Genes: HMPREF9332_RS07740, HMPREF9332_RS07735, HMPREF9332_RS08415, HMPREF9332_RS07845, HMPREF9332_RS10410, HMPREF9332_RS10395, HMPREF9332_RS10400, HMPREF9332_RS10415, HMPREF9332_RS07720